A KEGG organism pathway
Organism: Leuconostoc garlicum (Prokaryotes > Bacteria > Bacilli > Leuconostoc)
Derived from the reference map by orthology, which does not show that the pathway is active here.

## Reactions
* Catechol => 2-Hydroxymuconate semialdehyde. Catechol + Oxygen <=> 2-Hydroxymuconate semialdehyde (R00816, EC 1.13.11.2). Catalysed by catechol 2,3-dioxygenase: A9176_06685.
* 2-Hydroxymuconate <=> gamma-Oxalocrotonate (R03966, EC 5.3.2.6). Catalysed by 4-oxalocrotonate tautomerase: A9176_07995.
* 3-Sulfocatechol => 2-Hydroxymuconate. 3-Sulfocatechol + Oxygen + H2O <=> 2-Hydroxymuconate + Sulfite (R07795, EC 1.13.11.2). Catalysed by catechol 2,3-dioxygenase: A9176_06685.

Name of this pathway: Benzoate degradation - Leuconostoc garlicum
KEGG pathway lgc00362
Class: Metabolism > Xenobiotics biodegradation and metabolism
